Isopentenyl diphosphate biosynthesis via DXP pathway in Chitinophaga silvisoli

Class: Isoprenoid biosynthesis. Proteins placed by automatic annotation (unreviewed entries).

Sub-pathway: isopentenyl diphosphate from 1-deoxy-D-xylulose 5-phosphate
Step 1 of 6: 1-deoxy-D-xylulose-5-phosphate reductoisomerase (EC 1.1.1.267). Genes: dxr (DXN04_03030, A0A3E1P8J0)
  2-C-methyl-D-erythritol 4-phosphate + NADP(+) = 1-deoxy-D-xylulose 5-phosphate + NADPH + H(+) [RHEA:13717]
Step 2 of 6: 2-C-methyl-D-erythritol 4-phosphate cytidylyltransferase (EC 2.7.7.60). Genes: ispD (DXN04_00475, A0A3E1P766)
  2-C-methyl-D-erythritol 4-phosphate + CTP + H(+) = 4-CDP-2-C-methyl-D-erythritol + diphosphate [RHEA:13429]
Step 3 of 6: 4-(cytidine 5'-diphospho)-2-C-methyl-D-erythritol kinase (EC 2.7.1.148). Genes: ispE (DXN04_19900, A0A3E1NZD7)
  4-CDP-2-C-methyl-D-erythritol + ATP = 4-CDP-2-C-methyl-D-erythritol 2-phosphate + ADP + H(+) [RHEA:18437]
Step 4 of 6: 2-C-methyl-D-erythritol 2,4-cyclodiphosphate synthase (EC 4.6.1.12). Genes: ispF (DXN04_11440, A0A3E1P4A3)
  4-CDP-2-C-methyl-D-erythritol 2-phosphate = 2-C-methyl-D-erythritol 2,4-cyclic diphosphate + CMP [RHEA:23864]
Step 5 of 6: (E)-4-hydroxy-3-methylbut-2-enyl-diphosphate synthase (flavodoxin) (EC 1.17.7.3); (E)-4-hydroxy-3-methylbut-2-enyl-diphosphate synthase (ferredoxin) (EC 1.17.7.1). Genes: ispG (DXN04_10035, A0A3E1P6A9)
  (2E)-4-hydroxy-3-methylbut-2-enyl diphosphate + oxidized [flavodoxin] + H2O + 2 H(+) = 2-C-methyl-D-erythritol 2,4-cyclic diphosphate + reduced [flavodoxin] [RHEA:43604]
  (2E)-4-hydroxy-3-methylbut-2-enyl diphosphate + 2 oxidized [2Fe-2S]-[ferredoxin] + H2O = 2-C-methyl-D-erythritol 2,4-cyclic diphosphate + 2 reduced [2Fe-2S]-[ferredoxin] + H(+) [RHEA:26119]
